1-deoxy-D-xylulose 5-phosphate biosynthesis in Eggerthia catenaformis OT 569 = DSM 20559

Class: Metabolic intermediate biosynthesis. Proteins placed by automatic annotation (unreviewed entries).

Sub-pathway: 1-deoxy-D-xylulose 5-phosphate from D-glyceraldehyde 3-phosphate and pyruvate
Step 1 of 1: 1-deoxy-D-xylulose-5-phosphate synthase (EC 2.2.1.7). Genes: dxs (HMPREF9943_00777, M2PN61)
  D-glyceraldehyde 3-phosphate + pyruvate + H(+) = 1-deoxy-D-xylulose 5-phosphate + CO2 [RHEA:12605]
